Glyoxylate and dicarboxylate metabolism - Pseudomonas palleroniana
KEGG pathway ppae00630
Organism: Pseudomonas palleroniana (Prokaryotes > Bacteria > other Gammaproteobacteria > Pseudomonas)
Derived from the reference map by orthology, which does not show that the pathway is active here.
Class: Metabolism > Carbohydrate metabolism

[Glyoxylate cycle (module M00012, partly present)]
1) Acetyl-CoA + Oxaloacetate <=> Citrate. Citrate + CoA <=> Acetyl-CoA + H2O + Oxaloacetate (R00351, EC 2.3.3.1, 2.3.3.5). Catalysed by citrate synthase: gltA (LDL65_20135); 2-methylcitrate synthase: prpC (LDL65_03410).
2) Citrate <=> cis-Aconitate. Citrate <=> cis-Aconitate + H2O (R01325, EC 4.2.1.3). Catalysed by aconitate hydratase 2 / 2-methylisocitrate dehydratase: acnB (LDL65_26720); aconitate hydratase A / 2-methylisocitrate dehydratase: acnA (LDL65_19025).
3) cis-Aconitate <=> Isocitrate. Isocitrate <=> cis-Aconitate + H2O (R01900, EC 4.2.1.3). Catalysed by aconitate hydratase 2 / 2-methylisocitrate dehydratase: acnB; aconitate hydratase A / 2-methylisocitrate dehydratase: acnA.
4) Isocitrate => Glyoxylate. Isocitrate <=> Succinate + Glyoxylate (R00479, EC 4.1.3.1). Catalysed by isocitrate/methylisocitrate lyase: aceA (LDL65_28310).
5) Acetyl-CoA + Glyoxylate <=> (S)-Malate. (S)-Malate + CoA <=> Acetyl-CoA + H2O + Glyoxylate (R00472, EC 2.3.3.9). Catalysed by malate synthase: LDL65_08615.
6) (S)-Malate <=> Oxaloacetate. Reaction R00342. No gene is listed for this step.

[Further reactions]
  Acetyl-CoA => Acetoacetyl-CoA. 2 Acetyl-CoA <=> CoA + Acetoacetyl-CoA (R00238, EC 2.3.1.9). Catalysed by acetyl-CoA C-acetyltransferase: LDL65_03550, LDL65_14495, LDL65_21115, LDL65_22135, LDL65_25760, LDL65_26885.
  (R)-3-Hydroxybutanoyl-CoA => Crotonoyl-CoA. (R)-3-Hydroxybutanoyl-CoA <=> Crotonoyl-CoA + H2O (R03027, EC 4.2.1.55). Catalysed by 3-hydroxybutyryl-CoA dehydratase: LDL65_04735.
  2-Phosphoglycolate => Glycolate. 2-Phosphoglycolate + H2O <=> Glycolate + Orthophosphate (R01334, EC 3.1.3.18). Catalysed by phosphoglycolate phosphatase: LDL65_03830, LDL65_08310, LDL65_11370.
  Hydrogen peroxide => Oxygen. 2 Hydrogen peroxide <=> Oxygen + 2 H2O (R00009, EC 1.11.1.6). Catalysed by catalase: LDL65_00115, katB (LDL65_07175), LDL65_07950, katE (LDL65_11495).
  Glyoxylate + L-Glutamate => 2-Oxoglutarate + Glycine. Glycine + 2-Oxoglutarate <=> Glyoxylate + L-Glutamate (R00372, EC 2.6.1.-). Catalysed by 2-aminoadipate transaminase: LDL65_01950.
  Glyoxylate => Glycine. L-Alanine + Glyoxylate <=> Pyruvate + Glycine (R00369, EC 2.6.1.-). Catalysed by 2-aminoadipate transaminase: LDL65_01950.
  Glycine => L-Serine. 5,10-Methylenetetrahydrofolate + Glycine + H2O <=> Tetrahydrofolate + L-Serine (R00945, EC 2.1.2.1). Catalysed by glycine hydroxymethyltransferase: LDL65_03635, LDL65_06185, LDL65_07135, LDL65_08745, LDL65_12315.
  Hydroxypyruvate => D-Glycerate. D-Glycerate + NAD+ <=> Hydroxypyruvate + NADH + H+ (R01388, EC 1.1.1.29, 1.1.1.81). Catalysed by glycerate dehydrogenase: LDL65_15895; glyoxylate/hydroxypyruvate/2-ketogluconate reductase: LDL65_16120; glyoxylate/hydroxypyruvate reductase: LDL65_03155.
  Hydroxypyruvate => D-Glycerate. D-Glycerate + NADP+ <=> Hydroxypyruvate + NADPH + H+ (R01392, EC 1.1.1.79, 1.1.1.81). Catalysed by glyoxylate/hydroxypyruvate/2-ketogluconate reductase: LDL65_16120; glyoxylate/hydroxypyruvate reductase: LDL65_03155.
  Glycine => Ammonia. Glycine + Tetrahydrofolate + NAD+ <=> 5,10-Methylenetetrahydrofolate + Ammonia + CO2 + NADH + H+ (R01221, EC 1.4.1.27). Catalysed by glycine cleavage system P protein (glycine dehydrogenase): gcvP (LDL65_05025); dihydrolipoyl dehydrogenase: lpdA (LDL65_00555), lpdA (LDL65_20170); glycine cleavage system T protein (aminomethyltransferase): gcvT (LDL65_05035), gcvT (LDL65_09850); glycine cleavage system H protein: gcvH (LDL65_05020), gcvH (LDL65_09845).
  Glyoxylate => 2-Hydroxy-3-oxopropanoate. 2 Glyoxylate <=> 2-Hydroxy-3-oxopropanoate + CO2 (R00013, EC 4.1.1.47). Catalysed by tartronate-semialdehyde synthase: gcl (LDL65_20080).
  Glycolaldehyde <=> Glycolate. Glycolaldehyde + NAD+ + H2O <=> Glycolate + NADH + H+ (R01333, EC 1.2.1.21). Catalysed by lactaldehyde dehydrogenase / glycolaldehyde dehydrogenase: aldA (LDL65_23675).
  Glycolate <=> Glyoxylate. Glycolate + NADP+ <=> Glyoxylate + NADPH + H+ (R00465, EC 1.1.1.79). Catalysed by glyoxylate/hydroxypyruvate/2-ketogluconate reductase: LDL65_16120; glyoxylate/hydroxypyruvate reductase: LDL65_03155.
  Glycolate <=> Glyoxylate. Glycolate + NAD+ <=> Glyoxylate + NADH + H+ (R00717, EC 1.1.1.29). Catalysed by glycerate dehydrogenase: LDL65_15895.
  L-Glutamate => L-Glutamine. ATP + L-Glutamate + Ammonia <=> ADP + Orthophosphate + L-Glutamine (R00253, EC 6.3.1.2). Catalysed by glutamine synthetase: LDL65_09735, LDL65_09745, glnA (LDL65_12960), LDL65_18890, LDL65_21180, LDL65_27640.
  Hydroxypyruvate <=> 2-Hydroxy-3-oxopropanoate (R01394, EC 5.3.1.22). Catalysed by hydroxypyruvate isomerase: hyi (LDL65_20075).
  D-Glycerate <=> 2-Hydroxy-3-oxopropanoate. D-Glycerate + NAD+ <=> 2-Hydroxy-3-oxopropanoate + NADH + H+ (R01745, EC 1.1.1.60). Catalysed by 2-hydroxy-3-oxopropionate reductase: LDL65_20070.
  D-Glycerate <=> 2-Hydroxy-3-oxopropanoate. D-Glycerate + NADP+ <=> 2-Hydroxy-3-oxopropanoate + NADPH + H+ (R01747, EC 1.1.1.60). Catalysed by 2-hydroxy-3-oxopropionate reductase: LDL65_20070.
  D-Glycerate => 2-Phospho-D-glycerate. D-Glycerate + ATP <=> 2-Phospho-D-glycerate + ADP (R08572, EC 2.7.1.165). Catalysed by glycerate 2-kinase: LDL65_25855; glycerate 2-kinase: LDL65_20065.
  Acetate => Acetyl-CoA. ATP + Acetate + CoA <=> AMP + Diphosphate + Acetyl-CoA (R00235, EC 6.2.1.1). Catalysed by acetyl-CoA synthetase: acs (LDL65_04285), acs (LDL65_06750), LDL65_21650, LDL65_27560.
  4-Hydroxy-2-oxoglutarate <=> Pyruvate + Glyoxylate (R00470, EC 4.1.3.42). Catalysed by 2-dehydro-3-deoxyphosphogluconate aldolase / (4S)-4-hydroxy-2-oxoglutarate aldolase: LDL65_04755.
  N-Formylderivatives => Formate. Formamide + H2O <=> Formate + Ammonia (R00524, EC 3.5.1.49). Catalysed by formamidase: LDL65_22355.
  N-Formylderivatives => Formate. N-Formyl-L-glutamate + H2O <=> Formate + L-Glutamate (R00525, EC 3.5.1.68). Catalysed by N-formylglutamate deformylase: hutG (LDL65_13070).
  N-Formylderivatives => Formate. 10-Formyltetrahydrofolate + H2O <=> Formate + Tetrahydrofolate (R00944, EC 3.5.1.10). Catalysed by formyltetrahydrofolate deformylase: purU (LDL65_05255), purU (LDL65_08720).
  N-Formylderivatives => Formate. L-Formylkynurenine + H2O <=> Formate + L-Kynurenine (R01959, EC 3.5.1.9). Catalysed by arylformamidase: kynB (LDL65_06530).
  meso-Tartaric acid <=> 2-Hydroxy-3-oxosuccinate. meso-Tartaric acid + NAD+ <=> 2-Hydroxy-3-oxosuccinate + NADH + H+ (R02545, EC 1.1.1.93). Catalysed by tartrate dehydrogenase/decarboxylase / D-malate dehydrogenase: LDL65_03160.
  (R,R)-Tartaric acid <=> 2-Hydroxy-3-oxosuccinate. (R,R)-Tartaric acid + NAD+ <=> 2-Hydroxy-3-oxosuccinate + NADH + H+ (R06180, EC 1.1.1.93). Catalysed by tartrate dehydrogenase/decarboxylase / D-malate dehydrogenase: LDL65_03160.

[Modules complete in this genome]
  Glycine cleavage system (M00621)
